# Citrate cycle (TCA cycle) - Streptococcus chenjunshii
KEGG pathway schj00020
Organism: Streptococcus chenjunshii (Prokaryotes > Bacteria > Bacilli > Streptococcus)
Derived from the reference map by orthology, which does not show that the pathway is active here.
Only part of this genome's gene assignments is listed here.
Class: Metabolism > Carbohydrate metabolism

## Reactions
* Enzyme N6-(dihydrolipoyl)lysine <=> Enzyme N6-(lipoyl)lysine. Enzyme N6-(dihydrolipoyl)lysine + NAD+ <=> Enzyme N6-(lipoyl)lysine + NADH + H+ (R07618, EC 1.8.1.4). Catalysed by dihydrolipoyl dehydrogenase: lpdA (DDV21_004765).
* Pyruvate + Thiamin diphosphate => 2-(alpha-Hydroxyethyl)thiamine diphosphate. Pyruvate + Thiamin diphosphate <=> 2-(alpha-Hydroxyethyl)thiamine diphosphate + CO2 (R00014, EC 1.2.4.1). Catalysed by pyruvate dehydrogenase E1 component subunit alpha: DDV21_004750.
* 2-(alpha-Hydroxyethyl)thiamine diphosphate + Enzyme N6-(lipoyl)lysine <=> [Dihydrolipoyllysine-residue acetyltransferase] S-acetyldihydrolipoyllysine + Thiamin diphosphate (R03270, EC 1.2.4.1). Catalysed by pyruvate dehydrogenase E1 component subunit alpha: DDV21_004750.
